One subsystem of Corynebacterium-Pseudopelargi (paromita98/RECONSTRUCTION-OF-GENOME-SCALE-METABOLIC-MODEL), a genome-scale metabolic model of Corynebacterium pseudopelargi: 3 reactions and 2 genes.

- ATP + Formate + Tetrahydrofolate => Phosphate + ADP + 10-Formyltetrahydrofolate in the cytosol. Formate:tetrahydrofolate ligase (ADP-forming) (EC 6.3.4.3), encoded by NZ_CP033898_1_1203565_1205211. KEGG R00943; MetaNetX MNXR99672.
- H2O + 5-10-Methenyltetrahydrofolate <=> H+ + 10-Formyltetrahydrofolate in the cytosol. 5,10-Methenyltetrahydrofolate 5-hydrolase(decyclizing) (EC 3.5.4.9), encoded by NZ_CP033898_1_1885597_1884755. KEGG R01655; MetaNetX MNXR101748.
- NADP + 5-10-Methylenetetrahydrofolate <=> NADPH + 5-10-Methenyltetrahydrofolate in the cytosol. 5,10-methylenetetrahydrofolate:NADP+ oxidoreductase (EC 1.5.1.5), encoded by NZ_CP033898_1_1885597_1884755. KEGG R01220; MetaNetX MNXR101749.

Genes: NZ_CP033898_1_1203565_1205211, NZ_CP033898_1_1885597_1884755

Subsystem: reductive acetyl coenzyme A pathway I (homoacetogenic bacteria)